EMBL GEMs Bacillus alkalitelluris DSM 16976: Pyruvate metabolism
Organism: Bacillus alkalitelluris DSM 16976
10 reactions and 8 genes.
The model file names no subsystems; reactions are grouped by the subsystem or pathway that their identifiers have in BiGG, VMH, KEGG or MetaCyc, so a group may be only a fragment of its pathway.

- Acetate + ATP <-> Acetyl phosphate + ADP in the cytosol. Acetate kinase (EC 2.7.2.15), encoded by WP_078545095.1.
- Acetyl-CoA + Phosphate <-> Acetyl phosphate + CoA in the cytosol. Phosphotransacetylase (EC 2.3.1.8), encoded by WP_078543371.1.
- Acetate + ATP + CoA -> Acetyl-CoA + AMP + Diphosphate in the cytosol. Acetyl-CoA synthetase (EC 6.2.1.1), encoded by WP_078545059.1.
- Acetaldehyde + CoA + NAD+ <-> Acetyl-CoA + H+ + NADH in the cytosol. Acetaldehyde dehydrogenase (acetylating) (EC 1.2.1.10), encoded by WP_078549916.1.
- L-Lactate <-> D-Lactate in the cytosol. Lactate racemase (EC 5.1.2.1), no gene assigned.
- Reduced glutathione + D-Lactaldehyde + NAD+ <-> H+ + (R)-S-Lactoylglutathione + NADH in the cytosol. D-Lactaldehyde NAD+ oxidoreductase (glutathione-formylating), no gene assigned.
- H+ + Oxaloacetate -> CO2 + Pyruvate in the cytosol. Oxaloacetate decarboxylase (EC 4.1.1.3), encoded by WP_078546623.1.
- CoA + Pyruvate -> Acetyl-CoA + Formate in the cytosol. Pyruvate formate lyase (EC 2.3.1.54), encoded by WP_078543365.1.
- Acetaldehyde + H+ + NADH -> Ethanol + NAD+ in the cytosol. Alcohol dehydrogenase  reverse rxn  acetaldehyde   ethanol (EC 1.1.1.71), encoded by WP_078544317.1.
- Ethanol + NAD+ <-> Acetaldehyde + H+ + NADH in the cytosol. Alcohol dehydrogenase (ethanol) (EC 1.1.1.71), encoded by WP_078544317.1 or WP_078544524.1.

Genes: WP_078549916.1, WP_078545095.1, WP_078545059.1, WP_078544317.1, WP_078544524.1, WP_078546623.1, WP_078543365.1, WP_078543371.1